A KEGG organism pathway
Organism: Citrobacter braakii (Prokaryotes > Bacteria > Enterobacteria > Citrobacter)
Derived from the reference map by orthology, which does not show that the pathway is active here.

Genes
  A6J81_02495: glyceraldehyde-3-phosphate dehydrogenase [K00134; EC 1.2.1.12]
  gap (A6J81_04810): type I glyceraldehyde-3-phosphate dehydrogenase [K00134; EC 1.2.1.12]

Name of this pathway: Pathogenic Escherichia coli infection - Citrobacter braakii
KEGG pathway cbra05130
Class: Human Diseases > Infectious disease: bacterial
